Organism: Pseudoselenomonas caprae. Proteins placed by automatic annotation (unreviewed entries).

Sub-pathway: XMP from xanthine
Step 1 of 1: xanthine phosphoribosyltransferase (EC 2.4.2.22). Genes: xpt (FZ041_03630, A0A5D6WQ38)
  XMP + diphosphate = xanthine + 5-phospho-alpha-D-ribose 1-diphosphate [RHEA:10800]

Pathway: XMP biosynthesis via salvage pathway (purine metabolism) in Pseudoselenomonas caprae.
